Pyruvate fermentation in Ruminiclostridium sufflavum DSM 19573

Class: Fermentation. Proteins placed by automatic annotation (unreviewed entries).

Sub-pathway: formate from pyruvate
Step 1 of 1: formate C-acetyltransferase (EC 2.3.1.54). Genes: LY28_02511 (A0A318XLP7)
  formate + acetyl-CoA = pyruvate + CoA [RHEA:11844]
